Exchange/demand reaction in Helicobacter canis NCTC 12740
Subsystem of AGORA2 Helicobacter canis NCTC 12740, a genome-scale metabolic model of Helicobacter canis NCTC 12740, version 2.01. It holds 90 reactions and 97 genes.
Reactions are grouped by the subsystem they have in other AGORA2 strains.

reaction | equation | compartment | EC | gene rule | PMID
Demand for ATP, Cytosolic | ATP + H2O -> ADP + H+ + phosphate | cytoplasm | - | - | -
DNA replication | -> DNA replication | cytoplasm | - | (HMPREF2087_RS00050 and HMPREF2087_RS03800 and HMPREF2087_RS03805 and HMPREF2087_RS08035 and HMPREF2087_RS05145 and HMPREF2087_RS04475 and HMPREF2087_RS04925 and HMPREF2087_RS07110 and (HMPREF2087_RS07400 or HMPREF2087_RS07170) and HMPREF2087_RS03810 and HMPREF2087_RS00765) or HMPREF2087_RS06065 or HMPREF2087_RS09285 | -
Protein biosynthesis | -> Protein biosynthesis | cytoplasm | - | (HMPREF2087_RS07000 and HMPREF2087_RS00200 and HMPREF2087_RS06560 and HMPREF2087_RS06995 and HMPREF2087_RS06535 and HMPREF2087_RS03515 and HMPREF2087_RS05525 and HMPREF2087_RS00940 and HMPREF2087_RS00880 and HMPREF2087_RS06480 and HMPREF2087_RS01660 and HMPREF2087_RS06455 and HMPREF2087_RS06565 and HMPREF2087_RS05250 and HMPREF2087_RS01665 and HMPREF2087_RS04625 and HMPREF2087_RS06525 and HMPREF2087_RS04620 and HMPREF2087_RS08040 and HMPREF2087_RS08160 and HMPREF2087_RS01645 and HMPREF2087_RS00960 and HMPREF2087_RS09930 and HMPREF2087_RS08030 and HMPREF2087_RS00690 and HMPREF2087_RS09885 and HMPREF2087_RS06570 and HMPREF2087_RS00395 and HMPREF2087_RS04215 and HMPREF2087_RS05595 and HMPREF2087_RS06470 and HMPREF2087_RS01640 and HMPREF2087_RS06485 and HMPREF2087_RS06460 and HMPREF2087_RS06510 and HMPREF2087_RS02760 and HMPREF2087_RS04860 and HMPREF2087_RS06580 and HMPREF2087_RS00685 and HMPREF2087_RS06515 and HMPREF2087_RS03835 and HMPREF2087_RS02035 and HMPREF2087_RS04360 and HMPREF2087_RS06555 and HMPREF2087_RS02015 and HMPREF2087_RS00535 and HMPREF2087_RS09805 and HMPREF2087_RS07750 and HMPREF2087_RS07465 and HMPREF2087_RS08675 and HMPREF2087_RS06445 and HMPREF2087_RS06505 and HMPREF2087_RS06490 and HMPREF2087_RS06495 and (HMPREF2087_RS10040 or HMPREF2087_RS03105 or HMPREF2087_RS00300) and HMPREF2087_RS06530 and HMPREF2087_RS08600 and HMPREF2087_RS08680 and HMPREF2087_RS06500 and HMPREF2087_RS01690 and HMPREF2087_RS06175 and HMPREF2087_RS00225 and HMPREF2087_RS05315 and HMPREF2087_RS06520 and HMPREF2087_RS06465 and HMPREF2087_RS02230 and HMPREF2087_RS02550 and HMPREF2087_RS04725 and HMPREF2087_RS08970 and HMPREF2087_RS06475 and HMPREF2087_RS04660 and HMPREF2087_RS06450) or HMPREF2087_RS01655 or HMPREF2087_RS06750 or HMPREF2087_RS01670 | -
RNA transcription | -> RNA transcription | cytoplasm | - | HMPREF2087_RS01650 and HMPREF2087_RS01650 and HMPREF2087_RS02600 and HMPREF2087_RS06950 and HMPREF2087_RS09640 and HMPREF2087_RS06575 and HMPREF2087_RS02090 | -
Boundary reactions, cytoplasm, both ways: 4,5-dihydroxy-2,3-pentanedione; Produced biomass; Peptidoglycan polymer (n-1 subunits).
Boundary reactions, cytoplasm, leaves the system: KDO(2)-lipid IV(A) with laurate; teichuronic acid (GlcA + GalNac, 45 repeating unit).
Boundary reactions, extracellular, both ways: 1,2-Diacyl-sn-glycerol (dioctadecanoyl, n-C18:0); Acetate; Acetaldehyde; S-Adenosyl-L-homocysteine; L-alanine; L-alanyl-L-aspartate; L-alanyl-L-glutamine; L-alanyl-L-glutamate; L-alanylglycine; L-alanyl-L-histidine; L-alanyl-L-leucine; L-alanyl-L-threonine; S-Adenosyl-L-methionine; L-arginine; L-aspartate; Biotin; benzoate; Benzamide; calcium(2+); Cadmium; L-cysteinylglycine; Chloride; Carbon dioxide; Co2+; Cu2+; laurate; Ethanolamine; Ethanol; Fe2+; Fe3+; Folate; Fumarate; L-glutamate; Glycyl-L-asparagine; Glycyl-L-aspartate; Glycerol; Gly-Cys; Glycyl-L-glutamine; Glycyl-L-glutamate; Glycylleucine; Glycyl-L-methionine; Glycylphenylalanine; Glycylproline; Glycyl-L-tyrosine; proton; Water; Hg2+; L-isoleucine; potassium; L-lactate; L-malate; D-Methionine; L-methionine; L-methionyl-L-alanine; L-methionine-R-sulfoxide; L-Methionine Sulfoxide; magnesium; Mn2+; Sodium; Nicotinate; Ammonium; nickel; O2; Ornithine; Lead; L-phenylalanine; Protoheme; hydrogenphosphate; (R)-Pantothenate; Diphosphate; L-proline; Pyridoxal; Riboflavin; L-serine; sulfate; Spermidine; Succinate; Thiamin; L-tryptophan; L-valine; Zinc.

Genes: HMPREF2087_RS00050, HMPREF2087_RS03800, HMPREF2087_RS03805, HMPREF2087_RS08035, HMPREF2087_RS05145, HMPREF2087_RS04475, HMPREF2087_RS04925, HMPREF2087_RS07110, HMPREF2087_RS07400, HMPREF2087_RS07170, HMPREF2087_RS03810, HMPREF2087_RS00765, HMPREF2087_RS06065, HMPREF2087_RS09285, HMPREF2087_RS07000, HMPREF2087_RS00200, HMPREF2087_RS06560, HMPREF2087_RS06995, HMPREF2087_RS06535, HMPREF2087_RS03515, HMPREF2087_RS05525, HMPREF2087_RS00940, HMPREF2087_RS00880, HMPREF2087_RS06480, HMPREF2087_RS01660, HMPREF2087_RS06455, HMPREF2087_RS06565, HMPREF2087_RS05250, HMPREF2087_RS01665, HMPREF2087_RS04625, HMPREF2087_RS06525, HMPREF2087_RS04620, HMPREF2087_RS08040, HMPREF2087_RS08160, HMPREF2087_RS01645, HMPREF2087_RS00960, HMPREF2087_RS09930, HMPREF2087_RS08030, HMPREF2087_RS00690, HMPREF2087_RS09885, HMPREF2087_RS06570, HMPREF2087_RS00395, HMPREF2087_RS04215, HMPREF2087_RS05595, HMPREF2087_RS06470, HMPREF2087_RS01640, HMPREF2087_RS06485, HMPREF2087_RS06460, HMPREF2087_RS06510, HMPREF2087_RS02760, HMPREF2087_RS04860, HMPREF2087_RS06580, HMPREF2087_RS00685, HMPREF2087_RS06515, HMPREF2087_RS03835, HMPREF2087_RS02035, HMPREF2087_RS04360, HMPREF2087_RS06555, HMPREF2087_RS02015, HMPREF2087_RS00535, HMPREF2087_RS09805, HMPREF2087_RS07750, HMPREF2087_RS07465, HMPREF2087_RS08675, HMPREF2087_RS06445, HMPREF2087_RS06505, HMPREF2087_RS06490, HMPREF2087_RS06495, HMPREF2087_RS10040, HMPREF2087_RS03105, HMPREF2087_RS00300, HMPREF2087_RS06530, HMPREF2087_RS08600, HMPREF2087_RS08680, HMPREF2087_RS06500, HMPREF2087_RS01690, HMPREF2087_RS06175, HMPREF2087_RS00225, HMPREF2087_RS05315, HMPREF2087_RS06520, HMPREF2087_RS06465, HMPREF2087_RS02230, HMPREF2087_RS02550, HMPREF2087_RS04725, HMPREF2087_RS08970, HMPREF2087_RS06475, HMPREF2087_RS04660, HMPREF2087_RS06450, HMPREF2087_RS01655, HMPREF2087_RS06750, HMPREF2087_RS01670, HMPREF2087_RS01650, HMPREF2087_RS02600, HMPREF2087_RS06950, HMPREF2087_RS09640, HMPREF2087_RS06575, HMPREF2087_RS02090